Lipoprotein biosynthesis (signal peptide cleavage) in Amycolatopsis antarctica

Class: Protein modification. Proteins placed by automatic annotation (unreviewed entries).

Other members. Genes: lspA (CFN78_05265, A0A263DAX0)
